NAD metabolism in Bacillus licheniformis 5NAP23
Subsystem of AGORA2 Bacillus licheniformis 5NAP23, a genome-scale metabolic model of Bacillus licheniformis 5NAP23, version 2.01. It holds 15 reactions and 13 genes.

- L-aspartate + H2O + O2 -> Hydrogen peroxide + Ammonium + Oxaloacetate in the cytosol. L-aspartate oxidase (EC 1.4.3.16), encoded by Bacillus_licheniformis_5NAP23__.RAST.CDS.2401. MetaNetX MNXR81763.
- L-aspartate + Fumarate -> H+ + Iminoaspartate + Succinate in the cytosol. L-aspartate oxidase (EC 1.4.3.16), no gene assigned.
- Dihydroxyacetone phosphate + Iminoaspartate -> 2 H2O + phosphate + quinolinate(2-) in the cytosol. quinolinate synthase (EC 4.1.99.-), encoded by Bacillus_licheniformis_5NAP23__.RAST.CDS.2403. MetaNetX MNXR84092.
- 2 H+ + 5-Phospho-alpha-D-ribose 1-diphosphate + quinolinate(2-) -> CO2 + Nicotinate D-ribonucleotide + Diphosphate in the cytosol. Nicotinate-Nucleotide Diphosphorylase (Carboxylating) (EC 2.4.2.19), encoded by Bacillus_licheniformis_5NAP23__.RAST.CDS.2402. Rhea 12736; KEGG R03348; MetaNetX MNXR101980.
- ATP + H+ + Nicotinate D-ribonucleotide -> Deamino-NAD+ + Diphosphate in the cytosol. Nicotinate-Nucleotide Adenylyltransferase (EC 2.7.7.1, 2.7.7.18), encoded by Bacillus_licheniformis_5NAP23__.RAST.CDS.2580. Rhea 22863; KEGG R03005; MetaNetX MNXR101978.
- ATP + Deamino-NAD+ + Ammonium -> AMP + H+ + NAD+ + Diphosphate in the cytosol. NAD synthase (nh3) (EC 6.3.1.5, 6.3.5.1), encoded by Bacillus_licheniformis_5NAP23__.RAST.CDS.1155. Rhea 21191; KEGG R00189; MetaNetX MNXR101897.
- 5,6-Dimethylbenzimidazole + Nicotinate D-ribonucleotide -> N1-(5-Phospho-alpha-D-ribosyl)-5,6-dimethylbenzimidazole + H+ + Nicotinate in the cytosol. Nicotinate-nucleotide dimethylbenzimidazole phosphoribosyltransferase (EC 2.4.2.21), no gene assigned. MetaNetX MNXR3837.
- H+ + Nicotinate + 5-Phospho-alpha-D-ribose 1-diphosphate -> Nicotinate D-ribonucleotide + Diphosphate in the cytosol. NAPRTase (EC 2.4.2.11), encoded by Bacillus_licheniformis_5NAP23__.RAST.CDS.1580. MetaNetX MNXR101910.
- H2O + Nicotinate D-ribonucleotide -> Nicotinate D-ribonucleoside + phosphate in the cytosol. Nicotinate D-Ribonucleotide Phosphohydrolase (EC 3.1.3.-, 3.1.3.5), encoded by Bacillus_licheniformis_5NAP23__.RAST.CDS.1898 or Bacillus_licheniformis_5NAP23__.RAST.CDS.4442. Rhea 30938; KEGG R03346; MetaNetX MNXR102027.
- H+ + Nicotinate + alpha-D-Ribose 1-phosphate <-> Nicotinate D-ribonucleoside + phosphate in the cytosol. nucleotide phosphatase (EC 2.4.2.1), encoded by Bacillus_licheniformis_5NAP23__.RAST.CDS.1325 or Bacillus_licheniformis_5NAP23__.RAST.CDS.3076 or Bacillus_licheniformis_5NAP23__.RAST.CDS.2849. MetaNetX MNXR3856.
- L-aspartate + O2 -> Hydrogen peroxide + H+ + Iminoaspartate in the cytosol. L-aspartate oxidase (EC 1.4.3.16), encoded by Bacillus_licheniformis_5NAP23__.RAST.CDS.2401. MetaNetX MNXR81767.
- ATP + NAD+ -> ADP + H+ + NADP+ in the cytosol. NAD Kinase (EC 2.7.1.23), encoded by Bacillus_licheniformis_5NAP23__.RAST.CDS.4132. Rhea 18632; KEGG R00104; MetaNetX MNXR101882.
- dTTP + NAD+ -> dTDP + H+ + NADP+ in the cytosol. NAD kinase (dTTP) (EC 2.7.1.23), encoded by Bacillus_licheniformis_5NAP23__.RAST.CDS.4132. MetaNetX MNXR94325.
- phosphate + N-Ribosylnicotinamide <-> H+ + Nicotinamide + alpha-D-Ribose 1-phosphate in the cytosol. Purine-Nucleoside Phosphorylase (EC 2.4.2.-, 2.4.2.1), encoded by (Bacillus_licheniformis_5NAP23__.RAST.CDS.1325 or Bacillus_licheniformis_5NAP23__.RAST.CDS.3076 or Bacillus_licheniformis_5NAP23__.RAST.CDS.2849) or Bacillus_licheniformis_5NAP23__.RAST.CDS.2849. KEGG R02294; MetaNetX MNXR103048.
- H2O + Nicotinamide -> Nicotinate + Ammonium in the cytosol. nicotinamidase (EC 3.5.1.19), encoded by Bacillus_licheniformis_5NAP23__.RAST.CDS.1579. MetaNetX MNXR83458.

Genes: Bacillus_licheniformis_5NAP23__.RAST.CDS.2401, Bacillus_licheniformis_5NAP23__.RAST.CDS.4132, Bacillus_licheniformis_5NAP23__.RAST.CDS.1155, Bacillus_licheniformis_5NAP23__.RAST.CDS.1580, Bacillus_licheniformis_5NAP23__.RAST.CDS.1579, Bacillus_licheniformis_5NAP23__.RAST.CDS.2580, Bacillus_licheniformis_5NAP23__.RAST.CDS.2402, Bacillus_licheniformis_5NAP23__.RAST.CDS.1325, Bacillus_licheniformis_5NAP23__.RAST.CDS.3076, Bacillus_licheniformis_5NAP23__.RAST.CDS.2849, Bacillus_licheniformis_5NAP23__.RAST.CDS.1898, Bacillus_licheniformis_5NAP23__.RAST.CDS.4442, Bacillus_licheniformis_5NAP23__.RAST.CDS.2403